D-glycero-D-manno-heptose 7-phosphate biosynthesis in Aromatoleum tolulyticum

Class: Carbohydrate biosynthesis. Proteins placed by automatic annotation (unreviewed entries).

Sub-pathway: D-glycero-alpha-D-manno-heptose 7-phosphate and D-glycero-beta-D-manno-heptose 7-phosphate from sedoheptulose 7-phosphate
Step 1 of 1: D-sedoheptulose-7-phosphate isomerase (EC 5.3.1.28). Genes: gmhA (SAMN05421829_10668, A0A1N6UX59)
  2 D-sedoheptulose 7-phosphate = D-glycero-alpha-D-manno-heptose 7-phosphate + D-glycero-beta-D-manno-heptose 7-phosphate [RHEA:27489]
